Solute transport > carrier-mediated transport > manganese/calcium cation transporter (BICAT)
Arabidopsis thaliana, MapMan bin assignment (PLAZA 5.0)

Identifier: 24.2.20
Parent bin: Solute transport > carrier-mediated transport

Genes assigned to this bin (5):
- AT1G25520 (Uncharacterized protein family (UPF0016))
- AT1G64150 (Uncharacterized protein family (UPF0016))
- AT1G68650 (Uncharacterized protein family (UPF0016))
- AT4G13590 (Uncharacterized protein family (UPF0016))
- AT5G36290 (Uncharacterized protein family (UPF0016))
